Organism: Brevibacillus borstelensis AK1. Proteins placed by automatic annotation (unreviewed entries).

Sub-pathway: malonyl-CoA from acetyl-CoA
Step 1 of 1: biotin carboxylase (EC 6.3.4.14). Genes: I532_06975 (M8DJW1)
  N(6)-biotinyl-L-lysyl-[protein] + hydrogencarbonate + ATP = N(6)-carboxybiotinyl-L-lysyl-[protein] + ADP + phosphate + H(+) [RHEA:13501]
Step 1 of 1: acetyl-CoA carboxytransferase (EC 2.1.3.15). Genes: accD (I532_10097, M8E1I9), accA (I532_10092, M8ECC8)
  N(6)-carboxybiotinyl-L-lysyl-[protein] + acetyl-CoA = N(6)-biotinyl-L-lysyl-[protein] + malonyl-CoA [RHEA:54728]

Pathway: malonyl-CoA biosynthesis (lipid metabolism) in Brevibacillus borstelensis AK1.
